Lipopolysaccharide Biosynthesis III (SMP0477724)

Organism: Bacteroides sp. 4_1_36
Category: Metabolite Pathway / Metabolic
Propagated by homology from SMP0002071

Description
E. coli lipid A is synthesized on the cytoplasmic surface of the inner membrane. The pathway can start from the fructose 6-phosphate that is either produced in the glycolysis and pyruvate dehydrogenase or be obtained from the interaction with D-fructose interacting with a mannose PTS permease. Fructose 6-phosphate interacts with L-glutamine through a D-fructose-6-phosphate aminotransferase resulting into a L-glutamic acid and a glucosamine 6-phosphate. The latter compound is isomerized through a phosphoglucosamine mutase resulting a glucosamine 1-phosphate. This compound is acetylated, interacting with acetyl-CoA through a bifunctional protein glmU resulting in a Coenzyme A, hydrogen ion and N-acetyl-glucosamine 1-phosphate. This compound interact with UTP and hydrogen ion through the bifunctional protein glmU resulting in a pyrophosphate and a UDP-N-acetylglucosamine. This compound interacts with (3R)-3-hydroxymyristoyl-[acp] through an UDP-N-acetylglucosamine acyltransferase resulting in a holo-[acp] and a UDP-3-O[(3R)-3-hydroxymyristoyl]-N-acetyl-alpha-D-glucosamine. This compound interacts with water through UDP-3-O-acyl-N-acetylglucosamine deacetylase resulting in an acetic acid and UDP-3-O-(3-hydroxymyristoyl)-α-D-glucosamine. The latter compound interacts with (3R)-3-hydroxymyristoyl-[acp] through UDP-3-O-(R-3-hydroxymyristoyl)-glucosamine N-acyltransferase releasing a hydrogen ion, a holo-acp and UDP-2-N,3-O-bis[(3R)-3-hydroxytetradecanoyl]-α-D-glucosamine. The latter compound is hydrolase by interacting with water and a UDP-2,3-diacylglucosamine hydrolase resulting in UMP, hydrogen ion and 2,3-bis[(3R)-3-hydroxymyristoyl]-α-D-glucosaminyl 1-phosphate. This last compound then interacts with a UDP-2-N,3-O-bis[(3R)-3-hydroxytetradecanoyl]-α-D-glucosamine through a lipid A disaccharide synthase resulting in a release of UDP, hydrogen ion and a lipid A disaccharide. The lipid A disaccharide is phosphorylated by an ATP mediated tetraacyldisaccharide 4'-kinase resulting in the release of hydrogen ion and lipid IVA. A D-ribulose 5-phosphate is isomerized with D-arabinose 5-phosphate isomerase 2 to result in a D-arabinose 5-phosphate. This compounds interacts with water and phosphoenolpyruvic acid through a 3-deoxy-D-manno-octulosonate 8-phosphate synthase resulting in the release of phosphate and 3-deoxy-D-manno-octulosonate 8-phosphate. This compound interacts with water through a 3-deoxy-D-manno-octulosonate 8-phosphate phosphatase thus releasing a phosphate and a 3-deoxy-D-manno-octulosonate. The latter compound interacts with CTP through a 3-deoxy-D-manno-octulosonate cytidylyltransferase resulting in a pyrophosphate and CMP-3-deoxy-α-D-manno-octulosonate. CMP-3-deoxy-α-D-manno-octulosonate and lipid IVA interact with each other through a KDO transferase resulting in CMP, hydrogen ion and alpha-Kdo-(2-->6)-lipid IVA. The latter compound reacts with CMP-3-deoxy-α-D-manno-octulosonate through a KDO transferase resulting in a CMP, hydrogen ion, and a a-Kdo-(2->4)-a-Kdo-(2->6)-lipid IVA. The latter compound can either react with a palmitoleoyl-acp through a palmitoleoyl acyltransferase resulting in the release of a holo-acyl carriere protein and a Kdo2-palmitoleoyl-lipid IVa which in turn reacts with a myristoyl-acp through a myristoyl-acp dependent acyltransferase resulting in a release of a holo-acp and a Kdo2-lipid A, cold adapted, or it can interact with a dodecanoyl-[acp] lauroyl acyltransferase resulting in a holo-[acp] and a (KDO)2-(lauroyl)-lipid IVA. The latter compound reacts with a myristoyl-[acp] through a myristoyl-acyl carrier protein (ACP)-dependent acyltransferase resulting in a holo-[acp], (KDO)2-lipid A. The latter compound reacts with ADP-L-glycero-beta-D-manno-heptose through ADP-heptose:LPS heptosyltransferase I resulting hydrogen ion, ADP, heptosyl-KDO2-lipid A. The latter compound interacts with ADP-L-glycero-beta-D-manno-heptose through ADP-heptose:LPS heptosyltransferase II resulting in ADP, hydrogen ion and (heptosyl)2-Kdo2-lipid A. The latter compound UDP-glucose interacts with (heptosyl)2-Kdo2-lipid A resulting in UDP, hydrogen ion and glucosyl-(heptosyl)2-Kdo2-lipid A. Glucosyl-(heptosyl)2-Kdo2-lipid A (Escherichia coli) is phosphorylated through an ATP-mediated lipopolysaccharide core heptose (I) kinase resulting in ADP, hydrogen ion and glucosyl-(heptosyl)2-Kdo2-lipid A-phosphate. The latter compound interacts with ADP-L-glycero-beta-D-manno-heptose through a lipopolysaccharide core heptosyl transferase III resulting in ADP, hydrogen ion, and glucosyl-(heptosyl)3-Kdo2-lipid A-phosphate. The latter compound is phosphorylated through an ATP-driven lipopolysaccharide core heptose (II) kinase resulting in ADP, hydrogen ion and glucosyl-(heptosyl)3-Kdo2-lipid A-bisphosphate. The latter compound interacts with UDP-alpha-D-galactose through a UDP-D-galactose:(glucosyl)lipopolysaccharide-1,6-D-galactosyltransferase resulting in a UDP, a hydrogen ion and a galactosyl-glucosyl-(heptosyl)3-Kdo2-lipid A-bisphosphate. The latter compound interacts with UDP-glucose through a (glucosyl)LPS α-1,3-glucosyltransferase resulting in a hydrogen ion, a UDP and galactosyl-(glucosyl)2-(heptosyl)3-Kdo2-lipid A-bisphosphate. This compound then interacts with UDP-glucose through a UDP-glucose:(glucosyl)LPS α-1,2-glucosyltransferase resulting in UDP, a hydrogen ion and galactosyl-(glucosyl)3-(heptosyl)3-Kdo2-lipid A-bisphosphate. This compound then interacts with ADP-L-glycero-beta-D-manno-heptose through a lipopolysaccharide core biosynthesis; heptosyl transferase IV; probably hexose transferase resulting in a Lipid A-core. A lipid A-core is then exported into the periplasmic space by a lipopolysaccharide ABC transporter. The lipid A-core is then flipped to the outer surface of the inner membrane by the ATP-binding cassette (ABC) transporter, MsbA. An additional integral membrane protein, YhjD, has recently been implicated in LPS export across the IM. The smallest LPS derivative that supports viability in E. coli is lipid IVA. However, it requires mutations in either MsbA or YhjD, to suppress the normally lethal consequence of an incomplete lipid A . Recent studies with deletion mutants implicate the periplasmic protein LptA, the cytosolic protein LptB, and the IM proteins LptC, LptF, and LptG in the subsequent transport of nascent LPS to the outer membrane (OM), where the LptD/LptE complex flips LPS to the outer surface.

Proteins
Lipid-A-disaccharide synthase; Tetraacyldisaccharide 4'-kinase; 3-deoxy-8-phosphooctulonate synthase; 3-deoxy-D-manno-octulosonate 8-phosphate phosphatase; 3-deoxy-D-manno-octulosonic acid transferase; UDP-3-O-acylglucosamine N-acyltransferase; Glutamine--fructose-6-phosphate aminotransferase [isomerizing]; O-acyltransferase; 3-deoxy-manno-octulosonate cytidylyltransferase; ABC transporter; Transporter; Iron ABC transporter permease; Pyruvate dehydrogenase

Genes in the diagram
DXB40_02150, DXB40_08145, DXB40_04430, DXB40_15930, lpxD, DXD65_15230, HMPREF1007_01295

Compounds and other labels in the diagram
(3R)-3-hydroxymyristoyl-[acp] ; (heptosyl)2-Kdo2-lipid A; (KDO)2-(lauroyl)-lipid IVA; (KDO)2-lipid A; 2,3-bis[(3R)-3-hydroxymyristoyl]-α-D-glucosaminyl 1-phosphate; 3-deoxy-D-manno-octulosonate; 3-deoxy-D-manno-octulosonate 8-phosphate 	; a-Kdo-(2->4)-a-Kdo-(2->6)-lipid IVA; ABC Transporter; Acetic acid; Acetyl-CoA; ADP-L-glycero-β-D-manno-heptose; a holo-[acyl-carrier protein]; a palmitoleoyl-[acp] ; ATP-dependent clp protease proteolytic subunit; CMP-3-deoxy-α-D-manno-octulosonate 	; Cytidine monophosphate; Cytidine triphosphate; D-Arabinose 5-phosphate; D-Fructose; D-Ribulose 5-phosphate; dodecanoyl-[acp] ; Fructose 6-phosphate; galactosyl-(glucosyl)2-(heptosyl)3-Kdo2-lipid A-bisphosphate 	; galactosyl-(glucosyl)3-(heptosyl)3-Kdo2-lipid A-bisphosphate 	; galactosyl-glucosyl-(heptosyl)3-Kdo2-lipid A-bisphosphate 	; Glucosamine-1P; Glucosamine 6-phosphate; glucosyl-(heptosyl)2-Kdo2-lipid A; glucosyl-(heptosyl)2-Kdo2-lipid A-phosphate; glucosyl-(heptosyl)3-Kdo2-lipid A-bisphosphate 	; glucosyl-(heptosyl)3-Kdo2-lipid A-phosphate; heptosyl-Kdo2-lipid A; KDO2-(palmitoleoyl)-lipid IVA; KDO2-lipid A, cold adapted; L-Glutamic acid; L-Glutamine;  lipid A-core; lipid A disaccharide 	; lipid IVA;  myristoyl-[acp]; N-Acetyl-glucosamine 1-phosphate; Phosphoenolpyruvic acid; Protein; UDP-2-N,3-O-bis[(3R)-3-hydroxytetradecanoyl]-α-D-glucosamine; UDP-3-O-(3-hydroxymyristoyl)-α-D-glucosamine; UDP-3-O-[(3R)-3-hydroxymyristoyl]-N-acetyl-α-D-glucosamine; UDP-α-D-galactose; Uridine 5'-monophosphate; Uridine diphosphate-N-acetylglucosamine; Uridine diphosphate glucose; Uridine triphosphate; α-Kdo-(2→6)-lipid IVA 	

Reactions among these elements
1. 3-deoxy-D-manno-octulosonate 8-phosphate 	 + Water => Phosphate + 3-deoxy-D-manno-octulosonate; catalysed by 3-deoxy-D-manno-octulosonate 8-phosphate phosphatase